L-serine biosynthesis in Roseimicrobium gellanilyticum

Class: Amino-acid biosynthesis. Proteins placed by automatic annotation (unreviewed entries).

Sub-pathway: L-serine from 3-phospho-D-glycerate
Step 1 of 3: phosphoglycerate dehydrogenase (EC 1.1.1.95); 2-oxoglutarate reductase (EC 1.1.1.399). Genes: DES53_11079 (A0A366HA20)
  (2R)-3-phosphoglycerate + NAD(+) = 3-phosphooxypyruvate + NADH + H(+) [RHEA:12641]
  (R)-2-hydroxyglutarate + NAD(+) = 2-oxoglutarate + NADH + H(+) [RHEA:49612]
